A KEGG organism pathway
Organism: Fusobacterium watanabei (Prokaryotes > Bacteria > Fusobacteriota > Fusobacterium)
Derived from the reference map by orthology, which does not show that the pathway is active here.
Only part of this genome's gene assignments is listed here.

Reaction sequence 1
Step 1: L-Glutamine => Carbamoyl phosphate. 2 ATP + L-Glutamine + HCO3- + H2O <=> 2 ADP + Orthophosphate + L-Glutamate + Carbamoyl phosphate (R00575, EC 6.3.5.5). Catalysed by carbamoyl-phosphate synthase large subunit: carB (CCUG74246_09185); carbamoyl-phosphate synthase small subunit: carA (CCUG74246_09190).
Step 2: Carbamoyl phosphate => N-Carbamoyl-L-aspartate. Carbamoyl phosphate + L-Aspartate <=> Orthophosphate + N-Carbamoyl-L-aspartate (R01397, EC 2.1.3.2). Catalysed by aspartate carbamoyltransferase catalytic subunit: pyrB (CCUG74246_09200).
Step 3: N-Carbamoyl-L-aspartate <=> (S)-Dihydroorotate. (S)-Dihydroorotate + H2O <=> N-Carbamoyl-L-aspartate (R01993, EC 3.5.2.3). Catalysed by dihydroorotase: pyrC (CCUG74246_09195).
Step 4: (S)-Dihydroorotate <=> Orotate. (S)-Dihydroorotate + NAD+ <=> Orotate + H+ + NADH (R01869, EC 1.3.1.14). Catalysed by dihydroorotate dehydrogenase electron transfer subunit: pyrK (CCUG74246_09180); dihydroorotate dehydrogenase (NAD+) catalytic subunit: pyrD (CCUG74246_09175).
Step 5: Orotate + 5-Phospho-alpha-D-ribose 1-diphosphate <=> Orotidine 5'-phosphate. Orotidine 5'-phosphate + Diphosphate <=> Orotate + 5-Phospho-alpha-D-ribose 1-diphosphate (R01870, EC 2.4.2.10). Catalysed by orotate phosphoribosyltransferase: pyrE (CCUG74246_09155).
Step 6: Orotidine 5'-phosphate => UMP. Orotidine 5'-phosphate <=> UMP + CO2 (R00965, EC 4.1.1.23). Catalysed by orotidine-5'-phosphate decarboxylase: pyrF (CCUG74246_09165).

Further reactions
- UDP => dUDP. dUDP + Thioredoxin disulfide + H2O <=> Thioredoxin + UDP (R02018, EC 1.17.4.1). Catalysed by ribonucleoside-diphosphate reductase alpha chain: nrdA (CCUG74246_02760).
- dUTP => dUMP. dUTP + H2O <=> dUMP + Diphosphate (R02100, EC 3.6.1.23). Catalysed by dUTP diphosphatase: dut (CCUG74246_07965).
- dTMP => dTDP. ATP + dTMP <=> ADP + dTDP (R02094, EC 2.7.4.9). Catalysed by dTMP kinase: tmk (CCUG74246_04970).
- UMP <=> UDP. ATP + UMP <=> ADP + UDP (R00158, EC 2.7.4.22). Catalysed by uridylate kinase: pyrH (CCUG74246_01190).
- Uracil => UMP. UMP + Diphosphate <=> Uracil + 5-Phospho-alpha-D-ribose 1-diphosphate (R00966, EC 2.4.2.9). Catalysed by uracil phosphoribosyltransferase: upp (CCUG74246_08925); pyrimidine operon attenuation protein / uracil phosphoribosyltransferase: pyrR (CCUG74246_09205).
- dUMP => dUDP. ATP + dUMP <=> ADP + dUDP (R02098, EC 2.7.4.9). Catalysed by dTMP kinase: tmk.
- dTTP => dTMP. dTTP + H2O <=> dTMP + Diphosphate (R11323, EC 3.6.1.-). Catalysed by nucleoside triphosphate pyrophosphatase: maf (CCUG74246_06795).
- UTP => UMP. UTP + H2O <=> UMP + Diphosphate (R00662, EC 3.6.1.-). Catalysed by nucleoside triphosphate pyrophosphatase: maf.
- UTP => dUTP. UTP + Formate <=> dUTP + CO2 + H2O (R11635, EC 1.1.98.6). Catalysed by ribonucleoside-triphosphate reductase (formate): nrdD (CCUG74246_05660).
- CTP => CMP. CTP + H2O <=> CMP + Diphosphate (R00515, EC 3.6.1.-). Catalysed by nucleoside triphosphate pyrophosphatase: maf.
- CMP <=> CDP. ATP + CMP <=> ADP + CDP (R00512, EC 2.7.4.25). Catalysed by CMP/dCMP kinase: cmk (CCUG74246_01105).
- CDP => dCDP. dCDP + Thioredoxin disulfide + H2O <=> Thioredoxin + CDP (R02024, EC 1.17.4.1). Catalysed by ribonucleoside-diphosphate reductase alpha chain: nrdA.
- dCMP => dUMP. dCMP + H2O <=> dUMP + Ammonia (R01663, EC 3.5.4.12). Catalysed by dCMP deaminase: comEB (CCUG74246_01050).
- dCMP <=> dCDP. ATP + dCMP <=> ADP + dCDP (R01665, EC 2.7.4.25). Catalysed by CMP/dCMP kinase: cmk.
- CTP => dCTP. CTP + Formate <=> dCTP + CO2 + H2O (R11636, EC 1.1.98.6). Catalysed by ribonucleoside-triphosphate reductase (formate): nrdD.
- 2',3'-Cyclic UMP => 3'-UMP. 2',3'-Cyclic UMP + H2O <=> 3'-UMP (R03538, EC 3.1.4.16). Catalysed by 2',3'-cyclic-nucleotide 2'-phosphodiesterase: ymdB (CCUG74246_01120).
- 2',3'-Cyclic CMP => 3'-CMP. 2',3'-Cyclic CMP + H2O <=> 3'-CMP (R03929, EC 3.1.4.16). Catalysed by 2',3'-cyclic-nucleotide 2'-phosphodiesterase: ymdB.

This pathway is Pyrimidine metabolism - Fusobacterium watanabei.
KEGG pathway fwt00240
Class: Metabolism > Nucleotide metabolism
